Caprolactam degradation - Xanthomonas phaseoli
KEGG pathway xph00930
Organism: Xanthomonas phaseoli (Prokaryotes > Bacteria > other Gammaproteobacteria > Xanthomonas)
The steps and any description are KEGG's general ones. This genome's genes are matched to them by orthology.
Class: Metabolism > Xenobiotics biodegradation and metabolism

Reactions
* epsilon-Caprolactone => 6-Hydroxyhexanoic acid. epsilon-Caprolactone + H2O <=> 6-Hydroxyhexanoic acid (R03751, EC 3.1.1.17). Catalysed by gluconolactonase: XppCFBP6546P_09020 (XppCFBP6546_09020), XppCFBP6546P_13090 (XppCFBP6546_13090).
* 5-Carboxy-2-pentenoyl-CoA => (3S)-3-Hydroxyadipyl-CoA. 5-Carboxy-2-pentenoyl-CoA + H2O <=> (3S)-3-Hydroxyadipyl-CoA (R06942, EC 4.2.1.17). Catalysed by 3-hydroxyacyl-CoA dehydrogenase / enoyl-CoA hydratase / 3-hydroxybutyryl-CoA epimerase: XppCFBP6546P_04845 (XppCFBP6546_04845).
* (3S)-3-Hydroxyadipyl-CoA => 3-Oxoadipyl-CoA. (3S)-3-Hydroxyadipyl-CoA + NAD+ <=> 3-Oxoadipyl-CoA + NADH + H+ (R06941, EC 1.1.1.35). Catalysed by 3-hydroxyacyl-CoA dehydrogenase / enoyl-CoA hydratase / 3-hydroxybutyryl-CoA epimerase: XppCFBP6546P_04845.

Compounds on the reference map, across all species
Cyclohexanone; Cyclohexylamine; Cyclohexanol; 2-Hydroxycyclohexan-1-one; N-(6-Aminohexanoyl)-6-aminohexanoate; epsilon-Caprolactone; 3-Oxoadipyl-CoA; 6-Aminohexanoate; Cyclohexylsulfamate; 6-Hydroxyhexan-6-olide; trans-1,2-Cyclohexanediol; 1,8-Diazacyclotetradecane-2,9-dione; Adipate semialdehyde; 6-Hydroxyhexanoic acid; Adipate; Cyclohexane-1,2-dione; epsilon-Caprolactam; Cyclohexane; N-Cyclohexylformamide; Cyclohexyl isocyanide; cis-1,2-Cyclohexanediol; Adipyl-CoA; 5-Carboxy-2-pentenoyl-CoA; (3S)-3-Hydroxyadipyl-CoA; [N-(6-Aminohexanoyl)]n; 6-Aminohexanoate cyclic oligomer

Related pathways
* Benzoate degradation
